Enzyme: Cdk5
Organism: Mus musculus (translated from human by orthology)
Modification: phosphorylation
Protein name: Cyclin-dependent kinase 5

Substrates and sites (the sources may list a subunit or partner of the modifying enzyme):
- Aatk: Ser34 [PhosphoSite]
- Add1: Thr722 [PhosphoSite, SIGNOR; PMID 31548578]
- Add2: Ser606 [HPRD, PhosphoSite]; Ser618 [HPRD, PhosphoSite]; Ser700 [HPRD, PhosphoSite]
- Agap2: Ser274 [SIGNOR; PMID 18487454]; Ser281 [SIGNOR; PMID 18487454]; Ser586 [PhosphoSite]; Ser609 [PhosphoSite, SIGNOR; PMID 18487454]
- Aldh1a1: Ser75 [REACH, SIGNOR, Sparser; PMID 29948941]; Ser274 [REACH, SIGNOR, Sparser; PMID 29948941]
- Amfr: Ser516 [PhosphoSite, REACH, SIGNOR, Sparser; PMID 28528366]
- Amph: Ser272 [HPRD, KEA, PhosphoSite, REACH, SIGNOR, phosphoELM; PMID 11113134, 14623869]; Ser276 [HPRD, KEA, PhosphoSite, REACH, SIGNOR, Sparser, phosphoELM; PMID 11113134, 19584925]; Ser285 [HPRD, KEA, PhosphoSite, REACH, SIGNOR, Sparser, phosphoELM; PMID 11113134, 19584925]
- Ap2m1: Ser45 [PhosphoSite]
- Apex1: Thr232 [PhosphoSite, REACH, RLIMS-P, SIGNOR, Sparser; PMID 20473298, 21600237, 21727086, 22749145, 26942017, 27655688, 32679368]
- App: Thr668 [HPRD, KEA, PhosphoSite, REACH, RLIMS-P, SIGNOR, Sparser, dbPTM, phosphoELM; PMID 10936190, 15178331, 8764598, 12860412, 15917097, 19090995, 19455415, 22112898, 27012953, 27713242, 28008944, 30881282, 32121304, 34814918, 11877420, 8131745]; Thr726 [HPRD, KEA; PMID 10936190, 15178331, 8764598]; Thr743 [HPRD, KEA, PhosphoSite, REACH, RLIMS-P, SIGNOR, Sparser, dbPTM, phosphoELM; PMID 10936190, 15178331, 8764598, 12860412, 15917097, 19090995, 19455415, 22112898, 27012953, 27713242, 28008944, 30881282, 32121304, 34814918, 11877420, 8131745]
- Ar: Ser61 [SIGNOR; PMID 21799006]
- Atm: Thr793 [SIGNOR; PMID 19151707]
- Axin1: Thr480 [PhosphoSite]
- Bace1: Thr252 [PhosphoSite, REACH, RLIMS-P, SIGNOR, Sparser; PMID 26317805, 27044452, 31892243]
- Bag3: Ser297 [SIGNOR; PMID 31955914]
- Bcl2: Ser70 [PhosphoSite, RLIMS-P; PMID 18463240]
- Bin1: Thr349 [PhosphoSite]
- Brsk2: Ser424 [PhosphoSite]; Ser428 [PhosphoSite]; Thr432 [PhosphoSite]; Ser436 [PhosphoSite]; Ser440 [PhosphoSite]; Thr444 [PhosphoSite]; Thr448 [PhosphoSite]; Thr452 [PhosphoSite]; Ser456 [PhosphoSite]; Thr460 [PhosphoSite]; Thr464 [PhosphoSite]; Ser467 [PhosphoSite]; Ser468 [PhosphoSite]; Ser490 [PhosphoSite]; Thr502 [PhosphoSite]; Thr510 [PhosphoSite]; Ser513 [PhosphoSite]; Ser514 [PhosphoSite]
- Cables1: Ser274 [SIGNOR; PMID 11733001]
- Cacna1b: Ser2007 [PhosphoSite]
- Cacna1c: Ser783 [PhosphoSite]
- Cacna1g: Ser2361 [PhosphoSite]
- Camkk2: Ser129 [SIGNOR; PMID 22778263]; Ser133 [SIGNOR; PMID 22778263]; Ser137 [SIGNOR; PMID 22778263]
- Camkv: Thr345 [PhosphoSite, REACH; PMID 27796283, 28502042, 34814918]
- Cask: Ser51 [KEA, PhosphoSite, REACH, Sparser; PMID 18054859, 18606847, 33318489]; Ser395 [KEA, PhosphoSite, REACH, Sparser; PMID 18054859, 18606847, 33318489]
- Ccdc88a: Ser1677 [PhosphoSite]
- Cdk16: Ser95 [HPRD, KEA, PhosphoSite, REACH, Sparser; PMID 12084709, 18691976, 21335063]; Ser103 [HPRD; PMID 12084709, 18691976]
- Cdk5: Tyr15 [KEA; PMID 10896159, 12372285, 14757045, 9038181]; Ser47 [PhosphoSite]
- Cdk5r1: Ser8 [PhosphoSite, RLIMS-P, SIGNOR, dbPTM, phosphoELM; PMID 18326489, 28077789, 17121855]; Thr138 [PhosphoSite, RLIMS-P, SIGNOR, dbPTM, phosphoELM; PMID 18326489, 25076872, 17121855]
- Cdk5r2: Ser8 [PhosphoSite, RLIMS-P; PMID 28077789]; Thr84 [PhosphoSite]; Ser173 [PhosphoSite, RLIMS-P; PMID 28077789]
- Cdkn1b: Ser10 [PhosphoSite, REACH, RLIMS-P, SIGNOR, Sparser; PMID 20519948, 20810788, 23294285, 25205104, 25452716, 26146988, 32086342]; Thr187 [PhosphoSite, REACH, RLIMS-P, SIGNOR, Sparser; PMID 20810788, 26146988, 27283769]
- Clasp2: Ser547 [PhosphoSite]
- Clic4: Ser108 [PhosphoSite, SIGNOR, Sparser; PMID 30237421]
- Clock: Thr451 [PhosphoSite, REACH, SIGNOR, Sparser; PMID 24235147, 34814918]; Thr461 [PhosphoSite, REACH, RLIMS-P, SIGNOR, Sparser; PMID 24235147, 34814918]
- Coro1a: Thr418 [PhosphoSite]; Thr424 [SIGNOR; PMID 26823173]
- Crmp1: Thr509 [PhosphoSite, REACH, SIGNOR, Sparser; PMID 16611631, 18003833, 28502042, 32655376]; Ser522 [PhosphoSite, REACH, SIGNOR, Sparser; PMID 18003833, 22279220, 27392015, 28502042, 32655376]
- Csnk2a1: Thr344 [HPRD, PhosphoSite, phosphoELM]; Thr360 [HPRD, PhosphoSite, phosphoELM]; Ser362 [HPRD, PhosphoSite, phosphoELM]; Ser370 [HPRD, PhosphoSite, phosphoELM]
- Csnk2b: Ser209 [HPRD, PhosphoSite, phosphoELM]
- Ctnnb1: Ser191 [HPRD, PhosphoSite, REACH, RLIMS-P, SIGNOR, Sparser, dbPTM; PMID 26509276, 17009320]; Ser246 [PhosphoSite, REACH, RLIMS-P, SIGNOR, Sparser, dbPTM; PMID 26509276, 17009320]
- Ctnnd2: Ser300 [PhosphoSite, REACH; PMID 28603076]; Ser357 [PhosphoSite]
- Dab1: Ser246 [PhosphoSite]; Thr385 [PhosphoSite]; Ser400 [PhosphoSite]; Thr470 [PhosphoSite]; Thr476 [PhosphoSite]; Ser481 [PhosphoSite]; Thr484 [PhosphoSite]; Ser491 [HPRD, KEA, PhosphoSite, REACH, Sparser, phosphoELM; PMID 12077184, 17629745, 18076569, 23506116]; Ser515 [HPRD, KEA, PhosphoSite, phosphoELM; PMID 12077184]; Ser524 [HPRD, PhosphoSite, REACH, Sparser, phosphoELM; PMID 12077184, 17629745, 18076569, 23506116]; Ser550 [PhosphoSite]
- Dbn1: Ser142 [PhosphoSite, REACH, RLIMS-P, SIGNOR, Sparser; PMID 23979715, 24637538, 25945928, 30467237]; Ser344 [PhosphoSite]
- Dcx: Ser28 [HPRD, KEA, PhosphoSite, SIGNOR, Sparser; PMID 14741103, 33405953]; Ser287 [HPRD, KEA, PhosphoSite, SIGNOR; PMID 14741103]; Thr289 [PhosphoSite]; Ser297 [HPRD, KEA, PhosphoSite, REACH, RLIMS-P, SIGNOR, Sparser; PMID 14741103, 15099191, 15632197, 17482550, 20090853, 20688183, 24658276, 25964735, 28701917, 28980356, 33396266, 33405953]; Ser297 [HPRD, KEA, PhosphoSite, REACH, RLIMS-P, SIGNOR, Sparser; PMID 14741103, 15099191, 15632197, 17482550, 20090853, 20688183, 24658276, 25964735, 28701917, 28980356, 33396266, 33405953]; Ser306 [HPRD, KEA, SIGNOR; PMID 14741103, 15345747]; Ser306 [HPRD, KEA, SIGNOR; PMID 14741103, 15345747]; Thr321 [KEA; PMID 14741103]; Thr326 [KEA, PhosphoSite; PMID 14741103]; Ser327 [HPRD, KEA, PhosphoSite, REACH, SIGNOR; PMID 14741103, 20715151]; Thr331 [KEA; PMID 14741103]; Ser332 [HPRD, KEA, PhosphoSite, REACH, SIGNOR; PMID 14741103, 20715151]; Ser334 [HPRD, KEA, PhosphoSite, SIGNOR, Sparser; PMID 14741103, 33405953]; Thr336 [KEA; PMID 14741103]; Ser339 [HPRD, KEA, PhosphoSite, SIGNOR, Sparser; PMID 14741103, 33405953]
- Ddhd1: Ser374 [PhosphoSite]
- Dixdc1: Ser250 [PhosphoSite]
- Dlg4: Thr19 [REACH, SIGNOR; PMID 28502042]; Ser25 [REACH, SIGNOR; PMID 28502042]; Ser35 [REACH, SIGNOR; PMID 28502042]
- Dlgap1: Ser77 [REACH, SIGNOR; PMID 21829588, 28502042]
- Dnm1: Ser774 [HPRD, KEA, PhosphoSite, REACH, SIGNOR; PMID 12855954, 18088087, 19651622, 15302935, 27725702]; Ser778 [HPRD, KEA, PhosphoSite, REACH, SIGNOR, Sparser; PMID 12855954, 18088087, 19651622, 15302935, 32589750, 33893293]; Thr780 [PhosphoSite, Sparser; PMID 21765832]
- Dnm1l: Ser535 [PhosphoSite, REACH, RLIMS-P, Sparser; PMID 26002103, 33498615]; Ser548 [PhosphoSite, REACH, RLIMS-P, Sparser; PMID 26002103, 33498615]; Ser578 [PhosphoSite, REACH, RLIMS-P, Sparser; PMID 26002103, 33498615]; Ser616 [PhosphoSite, REACH, RLIMS-P, Sparser; PMID 24167410, 24413616, 25012575, 25730670, 28548464, 29022905, 29348461, 30035173, 31308800, 32714603, 32883957, 33087694, 33804169, 34814918]; Ser622 [PhosphoSite, REACH, RLIMS-P, SIGNOR, Sparser; PMID 24167410, 24413616, 25012575, 25730670, 28548464, 29022905, 29348461, 30035173, 31308800, 32714603, 32883957, 33087694, 33804169, 34814918]
- Dnmt1: Ser152 [PhosphoSite, REACH, SIGNOR; PMID 21565170]
- Dpysl2: Ser522 [PhosphoSite, REACH, RLIMS-P, SIGNOR, Sparser; PMID 15483118, 15652488, 15676027, 16611631, 17902168, 18220421, 19541473, 20961402, 21822644, 21943307, 22279220, 22826151, 23044265, 23308041, 23776568, 25040932, 25104922, 25628530, 26555036, 26819770, 27149854, 27392015, 27609071, 28077789, 28445771, 28648892, 28660485, 28674493, 29758318, 29847471, 30565051, 30915713, 31080913, 31246731, 31771416, 32019603, 32571373, 32655376, 32773603, 32804096, 33478555]
- Dpysl3: Thr509 [SIGNOR; PMID 16611631]; Thr514 [SIGNOR; PMID 16611631]; Ser518 [SIGNOR; PMID 16611631]; Ser522 [PhosphoSite, REACH, Sparser; PMID 16611631, 32655376, 33893293]
- Drd2: Ser321 [PhosphoSite, REACH, RLIMS-P, SIGNOR; PMID 24391960]
- ENSMUSP00000122675: Ser40 [PhosphoSite]
- Efhd2: Ser74 [PhosphoSite, REACH, Sparser; PMID 24917152, 29695643]
- Elavl1: Ser202 [PhosphoSite, REACH, RLIMS-P, Sparser; PMID 22829587, 26821046]
- Eprs1: Ser999 [PhosphoSite, REACH; PMID 30612880]
- Erbb2: Ser1175 [PhosphoSite, Sparser; PMID 12824184]
- Erbb3: Thr871 [SIGNOR; PMID 12824184]; Ser1120 [PhosphoSite, SIGNOR; PMID 12824184]
- Erbb4: Thr1152 [REACH, SIGNOR, Sparser; PMID 24142862]
- Esr1: Ser106 [HPRD, PhosphoSite, phosphoELM]
- Esyt1: Ser314 [PhosphoSite]
- Ezr: Thr235 [HPRD, KEA, PhosphoSite, REACH, RLIMS-P, SIGNOR, Sparser; PMID 12769842, 16510591, 20308985, 28702704]
- Foxo1: Ser246 [PhosphoSite, Sparser; PMID 25673854]
- Fzr1: Ser40 [HPRD, PhosphoSite, phosphoELM]; Thr121 [PhosphoSite]; Ser151 [HPRD, PhosphoSite, phosphoELM]; Ser163 [HPRD, PhosphoSite, phosphoELM]
- Gja1: Ser279 [PhosphoSite, REACH, Sparser; PMID 25952543, 27229925, 32009957]; Ser282 [PhosphoSite, REACH, Sparser; PMID 25952543, 27229925, 32009957]
- Gnaq: Ser53 [PhosphoSite]
- Gphn: Ser270 [PhosphoSite, REACH, RLIMS-P, Sparser; PMID 22778260, 25093719, 25294987, 31080408, 33878252]; Ser306 [PhosphoSite, REACH, RLIMS-P, Sparser; PMID 22778260, 25093719, 25294987, 31080408, 33878252]
- Grin2a: Ser1232 [HPRD, KEA, PhosphoSite, REACH, SIGNOR, Sparser, phosphoELM; PMID 11675505, 20685978, 22836916, 22870316, 27443506, 28045138, 31235685, 34814918]
- Grin2b: Ser1116 [PhosphoSite]
- Hdac5: Ser270 [PhosphoSite]
- Hif1a: Ser688 [PhosphoSite, REACH, SIGNOR, Sparser; PMID 27027353]
- Htr1a: Thr314 [PhosphoSite, SIGNOR; PMID 30712943]
- Htr6: Ser352 [PhosphoSite, SIGNOR; PMID 32047117]
- Htra2: Ser400 [PhosphoSite, REACH, SIGNOR, Sparser; PMID 21701498, 22675361]
- Htt: Ser411 [PhosphoSite]; Ser1159 [HPRD, PhosphoSite, SIGNOR, dbPTM; PMID 17611284, 18691976]; Ser1179 [HPRD, PhosphoSite, SIGNOR, dbPTM; PMID 17611284, 18691976, 19413330]
- Kalrn: Thr1572 [PhosphoSite]
- Kcnab2: Ser9 [PhosphoSite]; Ser31 [PhosphoSite]
- Kcnb1: Ser520 [PhosphoSite]; Ser607 [PhosphoSite]; Ser655 [PhosphoSite]; Ser804 [PhosphoSite]
- Kcnq2: Ser429 [PhosphoSite]; Ser448 [PhosphoSite]
- Kdr: Ser231 [PhosphoSite, RLIMS-P; PMID 27438154]
- Kif11: Thr925 [HPRD, PhosphoSite, phosphoELM]
- Kif2a: Thr474 [PhosphoSite]; Ser503 [PhosphoSite]
- Lmna: Thr19 [HPRD, PhosphoSite, phosphoELM]; Ser22 [HPRD, PhosphoSite, Sparser, phosphoELM; PMID 21389115, 23870088, 33030403]; Ser392 [PhosphoSite, Sparser; PMID 21389115, 23870088, 33030403]
- Lmnb1: Ser24 [HPRD, PhosphoSite, Sparser, phosphoELM; PMID 33030403]; Ser394 [HPRD, PhosphoSite, Sparser, phosphoELM; PMID 33030403]
- Lmtk2: Ser1418 [PhosphoSite, REACH, SIGNOR; PMID 22220831, 28580371, 32714146]
- Lrrk2: Ser1627 [PhosphoSite, REACH, Sparser; PMID 26930193]
- Map2: Ser136 [PhosphoSite]; Ser136 [PhosphoSite]
- Map2k1: Thr286 [HPRD, KEA, PhosphoSite, SIGNOR, phosphoELM; PMID 11684694, 18691976, 15665076, 8157000]; Thr292 [PhosphoSite]
- Map2k2: Thr395 [PhosphoSite, REACH; PMID 25409143]; Thr397 [PhosphoSite]
- Map3k1: Thr280 [PhosphoSite]
- Mapk10: Thr131 [SIGNOR; PMID 11823425]
- Mapk7: Thr723 [REACH, RLIMS-P, SIGNOR, Sparser; PMID 27735944]
- Mapt: Thr112 [HPRD, KEA, PhosphoSite, REACH, SIGNOR, Sparser; PMID 11181841, 18510355, 7566346, 9199504, 9771888, 9832145, 17078951, 12387894, 21671254, 31698798, 34814918]; Ser188 [HPRD, KEA; PMID 11104762, 12387894, 12435421, 9546672, 9832145, 9614189]; Ser208 [SIGNOR; PMID 21215781]; Thr473 [HPRD, KEA, PhosphoSite, REACH, SIGNOR, Sparser; PMID 11181841, 18510355, 7566346, 9199504, 9771888, 9832145, 17078951, 12387894, 21671254, 31698798, 34814918]; Ser491 [HPRD, KEA, PhosphoSite, REACH, SIGNOR, Sparser; PMID 12387894, 17078951, 19413330, 7566346, 9565682, 9771888, 11086171, 12071639, 20508838, 24268883, 31698798]; Ser494 [HPRD, KEA, PhosphoSite, REACH, SIGNOR, Sparser; PMID 12226093, 12387894, 1330687, 19413330, 19415658, 7566346, 9199504, 9565682, 9771888, 9832145, 15302935, 11086171, 12071639, 24268883, 24367683, 26944284, 27641626, 28785087, 31698798]; Thr497 [HPRD, KEA, PhosphoSite, REACH, SIGNOR, Sparser; PMID 11181841, 12226093, 12387894, 12435421, 17078951, 19413330, 19562805, 9199504, 9546672, 9565682, 9771888, 9832145, 12071639, 21848865, 26944284, 27641626, 31698798]; Thr504 [HPRD, KEA, PhosphoSite, SIGNOR; PMID 11181841, 11311121, 12387894, 2387894, 9353289, 9546672, 9832145]; Ser506 [HPRD, KEA, PhosphoSite, SIGNOR; PMID 11104762, 12387894, 12435421, 9546672, 9832145, 9614189]; Thr509 [HPRD, KEA, PhosphoSite, SIGNOR; PMID 11181841, 12387894, 2387894, 7566346, 9832145]; Thr523 [HPRD, KEA, PhosphoSite, REACH, SIGNOR, Sparser; PMID 12387894, 17078951, 17287340, 19651622, 20068231, 7566346, 9199504, 9353289, 9565682, 9735171, 9771888, 9832145, 15843619, 16697218, 17045592, 21215781, 31065832]; Ser527 [HPRD, KEA, PhosphoSite, SIGNOR, Sparser; PMID 12387894, 17287340, 19651622, 20068231, 7566346, 9565682, 9771888, 9832145, 21215781, 27641626]; Ser554 [PhosphoSite, Sparser; PMID 17045592]; Ser616 [HPRD, KEA; PMID 12387894, 17078951, 19413330, 7566346, 9565682, 9771888]; Ser688 [HPRD, KEA, PhosphoSite, REACH, SIGNOR, Sparser; PMID 11181841, 1181841, 12387894, 17078951, 7566346, 9565682, 9832145, 11086171, 22761989, 24367683, 24646911, 33809910]; Ser696 [HPRD, KEA, PhosphoSite, REACH, SIGNOR, Sparser; PMID 11181841, 12387894, 19413330, 19415658, 19651622, 7566346, 9565682, 9771888, 9832145, 11086171, 21945393, 22761989, 24367683, 27641626, 31698798]; Ser701 [PhosphoSite]; Ser714 [HPRD, KEA, PhosphoSite, REACH; PMID 12387894, 17078951, 9832145, 11086171]
- Mef2a: Ser400 [HPRD, PhosphoNetworks, PhosphoSite, phosphoELM; PMID 12691662]; Ser406 [KEA, PhosphoSite, REACH, SIGNOR, Sparser, dbPTM, phosphoELM; PMID 12586839, 12691662, 22622902, 16371476, 16484498]
- Mef2c: Ser396 [dbPTM; PMID 15340086]
- Mef2d: Ser437 [PhosphoSite, REACH, RLIMS-P, SIGNOR, Sparser; PMID 16356933, 19812325, 21741404, 22661957, 27199730, 27413575]
- Myc: Ser62 [PhosphoSite, REACH, RLIMS-P, Sparser; PMID 18408012, 27463676, 30205044, 33396266]
- Myod1: Ser200 [phosphoELM]
- Nde1: Thr191 [PhosphoSite]
- Ndel1: Ser198 [HPRD, KEA, PhosphoSite, SIGNOR; PMID 12796778, 19413330]; Thr219 [HPRD, KEA, PhosphoSite, REACH, SIGNOR, Sparser, phosphoELM; PMID 12796778, 18669648, 20068231, 17242355, 24785679, 26944284]; Ser231 [HPRD, KEA, PhosphoSite, REACH, SIGNOR, Sparser; PMID 12796778, 18809722, 26944284]; Ser242 [HPRD, KEA, PhosphoSite, SIGNOR; PMID 12796778, 20068231]; Thr245 [HPRD, KEA, PhosphoSite, REACH, phosphoELM; PMID 12796778, 18669648, 20068231, 24785679]
- Nefl: Thr21 [PhosphoSite]
- Nes: Thr316 [HPRD, KEA, PhosphoSite, REACH, RLIMS-P, SIGNOR, Sparser, phosphoELM; PMID 11278541, 12832492, 18669648, 20068231, 21346193, 24556839, 33396266]; Thr1554 [PhosphoSite]
- Nfat5: Thr135 [PhosphoSite, REACH, RLIMS-P, SIGNOR, dbPTM; PMID 21209322]; Thr153 [HPRD, PhosphoSite]
- Nfe2l2: Thr395 [PhosphoSite, REACH; PMID 26968531]; Ser425 [PhosphoSite, REACH; PMID 26968531]
- Nos3: Thr113 [SIGNOR; PMID 20213743]
- Nr3c1: Ser221 [HPRD, PhosphoSite, SIGNOR, phosphoELM; PMID 17440046]; Ser229 [HPRD, PhosphoSite, REACH, SIGNOR, phosphoELM; PMID 17440046, 19406955]; Ser243 [HPRD, PhosphoSite, REACH, Sparser, phosphoELM; PMID 32272677]
- Ntrk2: Ser478 [PhosphoSite]
- Oprd1: Thr161 [PhosphoSite]
- Pak1: Thr212 [HPRD, KEA, PhosphoSite, REACH, SIGNOR, Sparser, phosphoELM; PMID 11604394, 19413330, 19664994, 19664995, 20058876, 12176333, 15542607, 17114649, 12950086, 19036346, 19298660, 21825040, 23537649]
- Parp1: Ser781 [PhosphoSite, SIGNOR; PMID 21922195]
- Pebp1: Thr42 [PhosphoSite, REACH, SIGNOR, Sparser; PMID 25104559, 30181452]
- Phactr3: Ser318 [PhosphoSite, SIGNOR; PMID 21487013]
- Pik3c3: Thr159 [PhosphoSite, REACH, SIGNOR, Sparser; PMID 20513426, 26108642, 27680387, 28858266, 30662557]; Thr668 [PhosphoSite, REACH, SIGNOR, Sparser; PMID 20513426, 28858266, 30662557]
- Pip5k1c: Ser453 [PhosphoSite]; Ser645 [HPRD, KEA, PhosphoSite, SIGNOR, dbPTM; PMID 17290217, 15738269]; Ser650 [HPRD, KEA, PhosphoSite, SIGNOR; PMID 17290217, 15738269]
- Pkm: Ser37 [PhosphoSite]
- Pld2: Ser134 [PhosphoSite, REACH, SIGNOR, Sparser, phosphoELM; PMID 18625302]
- Pparg: Ser112 [PhosphoSite]; Ser273 [PhosphoSite, REACH, SIGNOR, Sparser; PMID 20651683, 22028710, 22078880, 22244751, 22284354, 22405074, 22584573, 22802908, 22863012, 23102228, 23371897, 24454336, 24692390, 25143786, 25154720, 25409143, 25827822, 26046436, 26183621, 26706782, 27974179, 28128331, 28243251, 28342850, 28540446, 28701880, 28811832, 29160030, 29311579, 29541908, 30012954, 30027469, 30123887, 30745182, 31578185, 31581474, 31910742, 32024237, 32054125, 32683515, 32973516, 33329381, 33716977, 34107382]; Thr296 [PhosphoSite]
- Ppfia1: Thr700 [PhosphoSite, REACH; PMID 28760951]
- Ppp1ca: Thr320 [KEA, PhosphoSite, SIGNOR; PMID 9122166, 12202491, 17202132]
- Ppp1r1a: Ser6 [KEA, PhosphoSite, Sparser; PMID 17400554, 25225483]; Ser67 [KEA, PhosphoSite, REACH, RLIMS-P, SIGNOR, Sparser; PMID 14966518, 11278334, 16772299, 20156529, 25225483]
- Ppp1r1b: Thr39 [HPRD, KEA; PMID 10604473]; Thr75 [HPRD, KEA, PhosphoSite, REACH, RLIMS-P, Reactome, SIGNOR, Sparser, dbPTM, phosphoELM; PMID 10604473, 11013232, 11050161, 12065642, 12237154, 14529709, 14744247, 15464122, 16353915, 16965177, 17194217, 17535922, 18808062, 19465087, 19580849, 20169176, 21704115, 21811441, 21848865, 21904525, 21927600, 21960960, 22777184, 22820052, 24555476, 24560149, 24725413, 25196634, 25820831, 26146906, 26192746, 26465004, 26639316, 26979514, 27037577, 28782235, 28881851, 28904862, 29082320, 29354053, 30140365, 30505273, 31060804, 32456135, 34121997, 34814918]
- Ppp1r2: Thr74 [HPRD, KEA, PhosphoNetworks, PhosphoSite, SIGNOR, phosphoELM; PMID 11320080, 12761178, 15302935]
- Ppp1r9b: Ser17 [KEA, PhosphoSite, REACH, SIGNOR, Sparser; PMID 15728359, 15980451, 28634551, 29786422]
- Prdx2: Thr89 [PhosphoSite]
- Prkn: Ser131 [PhosphoSite, REACH, SIGNOR, Sparser, phosphoELM; PMID 17327227, 19399218, 24486837, 29899409, 33468256]
- Prnp: Ser43 [PhosphoSite]
- Psen1: Thr354 [HPRD, KEA, PhosphoNetworks, PhosphoSite, REACH, SIGNOR, Sparser, phosphoELM; PMID 12056836, 15917097]
- Ptk2: Ser732 [PhosphoSite, REACH, RLIMS-P, SIGNOR, Sparser, dbPTM; PMID 12941275, 14712065, 14729173, 18037132, 18042042, 21825040, 23294285, 24091658, 24121667, 28361970, 28842255, 31272499, 31910742, 33396266]; Ser763 [PhosphoSite, REACH, RLIMS-P, SIGNOR, Sparser, dbPTM; PMID 12941275, 14712065, 14729173, 18037132, 18042042, 21825040, 23294285, 24091658, 24121667, 28361970, 28842255, 31272499, 31910742, 33396266]; Ser910 [PhosphoSite]; Ser913 [PhosphoSite]; Ser941 [PhosphoSite]
- Ptpn2: Ser304 [HPRD, KEA, PhosphoSite, phosphoELM; PMID 15030318, 18669648, 18767875, 19413330, 19651622, 20068231]
- Pxn: Ser244 [PhosphoSite, REACH, RLIMS-P, Sparser, dbPTM; PMID 18042622, 28214467, 28361970]
- Rab3il1: Ser169 [PhosphoSite]; Ser180 [PhosphoSite]
- Rab4a: Ser204 [HPRD, PhosphoSite, phosphoELM]
- Rapgef2: Ser1123 [REACH, RLIMS-P, SIGNOR, Sparser; PMID 25189171, 25628530, 34814918]
- Rasgrf1: Ser737 [PhosphoSite, REACH, RLIMS-P; PMID 16921254, 18628310]
- Rasgrf2: Ser737 [PhosphoSite, REACH, RLIMS-P, Sparser, dbPTM; PMID 15128856, 20543890]
- Rb1: Ser243 [HPRD, PhosphoSite, phosphoELM]; Thr246 [HPRD, PhosphoSite, phosphoELM]; Thr367 [HPRD, PhosphoSite, phosphoELM]; Ser788 [HPRD, PhosphoSite]; Ser800 [HPRD, PhosphoSite, phosphoELM]; Ser804 [HPRD, PhosphoSite, SIGNOR, phosphoELM; PMID 15741232]
- Rbl2: Ser410 [HPRD, PhosphoSite, phosphoELM]; Thr414 [HPRD, PhosphoSite, phosphoELM]; Thr639 [HPRD, PhosphoSite, phosphoELM]; Ser659 [HPRD, PhosphoSite, phosphoELM]; Ser684 [HPRD, PhosphoSite, phosphoELM]; Ser1040 [HPRD, PhosphoSite, phosphoELM]; Ser1064 [HPRD, PhosphoSite, phosphoELM]; Ser1076 [HPRD, PhosphoSite, phosphoELM]; Thr1093 [HPRD, PhosphoSite, phosphoELM]; Ser1108 [HPRD, PhosphoSite, phosphoELM]
- Rhoq: Thr189 [PhosphoSite]
- Rpa2: Ser23 [PhosphoSite]; Ser29 [PhosphoSite]; Ser33 [PhosphoSite]
- Rps6kb1: Ser411 [PhosphoSite]; Ser424 [PhosphoSite]; Ser429 [PhosphoSite]; Ser434 [PhosphoSite, REACH; PMID 17220300]; Ser447 [PhosphoSite]; Ser452 [PhosphoSite]
- Septin5: Ser327 [PhosphoSite, REACH, RLIMS-P, Sparser; PMID 18385322]
- Sh3glb1: Thr145 [PhosphoSite, REACH, dbPTM; PMID 28302665, 21499257]
- Sipa1l1: Ser1328 [PhosphoSite]
- Sirt2: Ser332 [REACH, RLIMS-P, SIGNOR, Sparser; PMID 18332217, 20680393, 26407304, 29158185, 31105527, 35443760]; Ser368 [REACH, RLIMS-P, SIGNOR, Sparser; PMID 18332217, 20680393, 26407304, 29158185, 31105527, 35443760]
- Sntb2: Ser75 [PhosphoSite]
- Sox6: Thr119 [PhosphoSite]
- Src: Ser74 [HPRD, KEA, PhosphoNetworks, PhosphoSite, REACH, SIGNOR, Sparser, dbPTM, phosphoELM; PMID 10544291, 18691976, 19415658, 17192257, 12801906, 21442427, 29196663, 30963106, 33798451, 19369195]
- Stat3: Ser727 [KEA, PhosphoSite, REACH, RLIMS-P, SIGNOR, Sparser; PMID 12763138, 15096606, 16651438, 16879821, 19156541, 23941877, 25038288, 26198700, 27917404, 28114390, 28640256, 29662014, 31614664, 31910742, 32482054, 32670025, 33098871, 33396266, 34207842, 34814918]
- Stk24: Ser79 [PhosphoSite]
- Stmn1: Ser25 [PhosphoSite, REACH, Sparser; PMID 16925597]; Ser38 [HPRD, PhosphoSite, REACH, SIGNOR, Sparser, phosphoELM; PMID 16925597, 20630875, 26708747, 26944284]
- Stmn3: Ser68 [PhosphoSite, SIGNOR; PMID 22577147]; Ser73 [PhosphoSite, SIGNOR; PMID 22577147]
- Stub1: Ser20 [PhosphoSite, REACH, Sparser; PMID 26206088, 27757073, 28536143, 29111393, 29367604]
- Stxbp1: Thr574 [KEA, RLIMS-P; PMID 9933594, 15489225]
- Stxbp2: Thr572 [KEA, PhosphoSite, SIGNOR, phosphoELM; PMID 17716669]
- Suds3: Ser228 [KEA, PhosphoSite, SIGNOR; PMID 15489224]
- Syn1: Ser62 [HPRD, KEA; PMID 8702879]; Ser67 [HPRD, KEA, PhosphoSite; PMID 8702879]; Ser551 [HPRD, KEA, PhosphoSite, REACH, SIGNOR, Sparser, phosphoELM; PMID 8702879, 15822905, 10880969, 26903856, 28502042]; Ser553 [HPRD, KEA, PhosphoSite, SIGNOR, Sparser, phosphoELM; PMID 8702879, 15822905, 10880969, 33242424]
- Syn3: Ser404 [PhosphoSite]
- Syngap1: Ser743 [PhosphoSite]; Ser788 [PhosphoSite]; Thr790 [PhosphoSite]; Ser817 [PhosphoSite]; Ser857 [PhosphoSite]
- Synj1: Ser1160 [PhosphoSite]
- Th: Ser31 [KEA, PhosphoSite, Sparser; PMID 15447670, 15471880, 16412098, 21392500]
- Tln1: Ser425 [HPRD, PhosphoSite, REACH, RLIMS-P, SIGNOR, Sparser, phosphoELM; PMID 19363486, 24793790, 29511352, 33396266, 33410333]
- Tp53: Ser18 [HPRD, PhosphoSite, REACH, RLIMS-P, SIGNOR, Sparser, dbPTM, phosphoELM; PMID 17591690, 21600237, 30254375, 31506563, 33396266, 34925334, 10570149, 11554766, 15701641, 15866171, 17108107, 17967874, 21317932]; Ser23 [HPRD, PhosphoSite, SIGNOR, Sparser, phosphoELM; PMID 17591690, 26146988, 32655987]; Ser312 [HPRD, KEA, PhosphoSite, SIGNOR, phosphoELM; PMID 10884347, 12064478, 17287340, 19413330, 19664995, 14702041, 16552184, 92065884]
- Tppp: Thr15 [HPRD, PhosphoSite, SIGNOR, dbPTM, phosphoELM; PMID 17693641, 15822905, 18669648]; Ser19 [HPRD, PhosphoSite, SIGNOR, dbPTM, phosphoELM; PMID 17693641, 15822905, 18669648]; Ser159 [HPRD, PhosphoSite, SIGNOR, dbPTM, phosphoELM; PMID 17693641, 18669648, 19413330]
- Tpx2: Ser486 [PhosphoSite, SIGNOR, Sparser; PMID 31272499]
- Trim59: Ser308 [PhosphoSite, REACH, SIGNOR, Sparser; PMID 31488827, 34814918]
- Trp53: Ser18 [HPRD, PhosphoSite, REACH, RLIMS-P, SIGNOR, Sparser, dbPTM, phosphoELM; PMID 17591690, 21600237, 30254375, 31506563, 33396266, 34925334, 10570149, 11554766, 15701641, 15866171, 17108107, 17967874, 21317932]
- Trpc6: Ser14 [PhosphoSite]
- Trpv1: Thr407 [PhosphoSite]
- Usf2: Ser155 [PhosphoSite, REACH; PMID 31013770]; Ser222 [PhosphoSite, REACH; PMID 31013770]
- Vim: Ser56 [HPRD, PhosphoSite, REACH, RLIMS-P, SIGNOR, Sparser, dbPTM, phosphoELM; PMID 21465480, 24282534, 25478227, 33396266, 16565220, 16964243, 17081983, 17287340, 17924679, 18669648, 18691976, 19007248, 19369195, 19413330, 19690332]
- Vrk3: Ser108 [PhosphoSite, REACH, RLIMS-P, SIGNOR, Sparser; PMID 27346674]
- Wasf1: Ser310 [HPRD, KEA, PhosphoSite, REACH, Sparser; PMID 16862120, 20403076, 21944720, 23354023, 25614218, 26634693]; Ser397 [HPRD, KEA, PhosphoSite, REACH, RLIMS-P, Sparser; PMID 16862120, 20403076, 23354023, 25614218, 26634693]; Ser441 [HPRD, KEA, PhosphoSite, REACH, Sparser; PMID 16862120, 20403076, 21944720, 23354023, 25614218, 26634693]
- Wasf2: Ser137 [PhosphoSite]
- XP+001480843: Ser17 [PhosphoSite]
- Xbp1: Ser61 [PhosphoSite, Sparser; PMID 28717189]
- Xdh: Thr224 [PhosphoSite]